Heme O biosynthesis in Thalassospira mesophila

Class: Porphyrin-containing compound metabolism. Proteins placed by automatic annotation (unreviewed entries).

Sub-pathway: heme O from protoheme
Step 1 of 1: heme o synthase (EC 2.5.1.141). Genes: ctaB (TMES_03670, A0A1Y2L590)
  heme b + (2E,6E)-farnesyl diphosphate + H2O = Fe(II)-heme o + diphosphate [RHEA:28070]
